Regulon: Bostr.5325s0049 targets
Species: Boechera stricta
Database: PlantRegMap
Method: promoter scan with the factor's binding motif, no further support

Genes with the motif in their promoter (188):
Bostr.13129s0104, Bostr.6251s0100, Bostr.10273s0444, Bostr.30275s0472, Bostr.10199s0064, Bostr.14419s0043, Bostr.29223s0004, Bostr.7200s0010, Bostr.26326s0115, Bostr.7128s0677, Bostr.26527s0324, Bostr.9638s0011, Bostr.23794s0863, Bostr.20129s0179, Bostr.7903s0119, Bostr.3288s0165, Bostr.26527s0187, Bostr.25542s0210, Bostr.25993s0049, Bostr.25494s0052, Bostr.7128s0479, Bostr.26833s0610, Bostr.0556s0447, Bostr.13158s0086, Bostr.0568s0075,
Bostr.19424s1092, Bostr.0556s0711, Bostr.18473s0327, Bostr.20129s0001, Bostr.25542s0170, Bostr.12659s0392, Bostr.15697s0157, Bostr.2902s0029, Bostr.7128s0114, Bostr.20129s0481, Bostr.2618s0035, Bostr.7305s0086, Bostr.26326s0118, Bostr.10273s0028, Bostr.25993s0183, Bostr.12659s0089, Bostr.5325s0015, Bostr.9600s0043, Bostr.13158s0304, Bostr.2902s0217, Bostr.25993s0519, Bostr.23794s0299, Bostr.2021s0096, Bostr.13129s0114, Bostr.17775s0007,
Bostr.3359s0152, Bostr.7867s0775, Bostr.7867s1307, Bostr.1460s0172, Bostr.12474s0002, Bostr.0556s0297, Bostr.2570s0057, Bostr.21524s0001, Bostr.13129s0371, Bostr.2128s0105, Bostr.5325s0017, Bostr.13129s0374, Bostr.26959s0087, Bostr.3288s0079, Bostr.13129s0059, Bostr.3359s0151, Bostr.7867s0840, Bostr.13129s0375, Bostr.3877s0033, Bostr.13671s0320, Bostr.26527s0014, Bostr.3640s0070, Bostr.3148s0096, Bostr.13671s0461, Bostr.23794s0298,
Bostr.10689s0078, Bostr.26959s0168, Bostr.26959s0146, Bostr.2618s0057, Bostr.0556s0246, Bostr.28625s0175, Bostr.10273s0029, Bostr.29827s0240, Bostr.27895s0066, Bostr.7867s0308, Bostr.10040s0227, Bostr.5022s0007, Bostr.2570s0192, Bostr.25219s0161, Bostr.26527s0415, Bostr.19424s0948, Bostr.3640s0071, Bostr.19424s0578, Bostr.13208s0025, Bostr.25993s0182, Bostr.2570s0266, Bostr.28625s0074, Bostr.11793s0034, Bostr.23794s0622, Bostr.13158s0305,
Bostr.2983s0165, Bostr.27991s0006, Bostr.26959s0292, Bostr.17775s0005, Bostr.26833s0710, Bostr.2983s0069, Bostr.11568s0050, Bostr.23794s0708, Bostr.2902s0350, Bostr.7867s0030, Bostr.10040s0182, Bostr.3148s0200, Bostr.0556s0019, Bostr.23794s0130, Bostr.29223s0203, Bostr.0556s0020, Bostr.26833s0260, Bostr.25219s0467, Bostr.2570s0059, Bostr.18473s0292, Bostr.28625s0055, Bostr.29223s0139, Bostr.3148s0280, Bostr.5224s0013, Bostr.14547s0009,
Bostr.7903s0120, Bostr.19424s0677, Bostr.29827s0242, Bostr.30057s0044, Bostr.19424s0895, Bostr.2902s0207, Bostr.7128s0311, Bostr.30275s0448, Bostr.26833s0945, Bostr.22252s0109, Bostr.18722s0001, Bostr.6864s0282, Bostr.10040s0226, Bostr.10273s0420, Bostr.30275s0377, Bostr.7128s0294, Bostr.10273s0349, Bostr.20129s0143, Bostr.10040s0225, Bostr.7128s0653, Bostr.7305s0087, Bostr.20903s0050, Bostr.0556s0170, Bostr.11774s0003, Bostr.2618s0034,
Bostr.2983s0091, Bostr.10040s0255, Bostr.13129s0443, Bostr.26675s0110, Bostr.13158s0277, Bostr.7128s0041, Bostr.10199s0142, Bostr.2983s0104, Bostr.13671s0483, Bostr.26959s0246, Bostr.29223s0022, Bostr.7867s0307, Bostr.0568s0113, Bostr.3751s0021, Bostr.0124s0171, Bostr.10273s0099, Bostr.0597s0193, Bostr.2902s0016, Bostr.19424s0426, Bostr.13158s0318, Bostr.0568s0258, Bostr.27991s0031, Bostr.28625s0208, Bostr.12302s0097, Bostr.23794s0815,
Bostr.12948s0001, Bostr.9345s0058, Bostr.0556s0645, Bostr.26959s0355, Bostr.3751s0020, Bostr.25494s0047, Bostr.19424s0950, Bostr.25463s0092, Bostr.7128s0511, Bostr.13083s0056, Bostr.0556s0723, Bostr.25463s0151, Bostr.13208s0024
